Organism: Saccharomyces cerevisiae

Inferred computationally, by protein orthology, from the curated human pathway; names of forms and residue numbers follow that pathway's proteins.

Steps:

Reaction 1: N6AMT1:TRMT112 transfers CH3 group from AdoMet to ETF1 dimer
Inputs: 2 SAM + ETF1 dimer:eRF3:GTP
Outputs: 2 SAH + Me-Q185-ETF1 dimer:eRF3:GTP
Location: cytosol
Catalysed by: N6AMT1:TRMT112, protein-glutamine N-methyltransferase activity
Where:
  SAM = S-adenosyl-L-methionine zwitterion
  ETF1 dimer:eRF3:GTP = complex of eRF3:GTP, ETF1 dimer
  eRF3:GTP = complex of eRF3, GTP
  eRF3 = any of GSPT1 (SUP35), GSPT2 (SUP35)
  ETF1 dimer = complex of 2 SUP45
  SAH = S-adenosyl-L-homocysteine zwitterion
  Me-Q185-ETF1 dimer:eRF3:GTP = complex of eRF3:GTP, Me-Q185-ETF1 dimer
  Me-Q185-ETF1 dimer = complex of 2 Me-Q185-ETF1 (SUP45)
  Me-Q185-ETF1 (SUP45): with N5-methyl-L-glutamine at 185
  N6AMT1:TRMT112 = complex of TRM112(1-125), MTQ2
References, PMID: 18539146

Members (4): MTQ2, SUP35, SUP45, TRM112

Pathway: Eukaryotic Translation Termination
Reactome R-SCE-72764; GO: translational termination (GO:0006415)

Part of: Translation

References, PMID: 2684966, 15314182